# Cell cycle - Caulobacter - Alloyangia pacifica
KEGG pathway ypac04112
Organism: Alloyangia pacifica (Prokaryotes > Bacteria > Alphaproteobacteria > Alloyangia)
Projected from a reference pathway through KEGG orthologs, so not all of it need apply to this organism.
Only part of this genome's gene assignments is listed here.
Class: Cellular Processes > Cell growth and death

Cell cycle progression of Caulobacter crescentus is implemented by an elaborate transcriptional regulatory network. During the life cycle, Caulobacter divides asymmetrically producing two distinct cell types with specialized development programs. The sessile stalked cell immediately initiates a new round of division cycle, whereas the motile swarmer cell remains in the G1 phase for a defined interval before differentiating into the stalked cell and entering into the S phase. The division process is centered around three master regulator proteins, DnaA, GcrA, and CtrA. DnaA and GcrA together drive the synthesis of proteins needed to complete DNA replication. CtrA controls the transcription of a diverse group of genes, which are required for essential morphological, metabolic, and cell cycle events.

## Interactions and regulation (reference wiring, genes placed by orthology)
Key: -> activation, -| inhibition, => induced expression, =| repressed expression, --- binding, -+- dissociation, ..> indirect effect, -/- lost interaction, ... state change.
CEW88_00865 [dnaA] => CEW88_17680 [dnaB]
CEW88_08950 [chpT] -> CEW88_14365 [ctrA] (phosphorylation)
CEW88_14365 [ctrA] => ftsA; CEW88_05045 [ftsW]; CEW88_05050 [murG]; CEW88_14340 [ccrM]; CEW88_04425 [pleD]
CEW88_15425 [lon] -| CEW88_14340 [ccrM]
clpP/CEW88_15545 [clpP] -| CEW88_14365 [ctrA]

## Genes
CEW88_15425: endopeptidase La [K01338; EC 3.4.21.53]
clpP (CEW88_10090): ATP-dependent Clp protease proteolytic subunit [K01358; EC 3.4.21.92]
CEW88_15545: peptidase S14 [K01358; EC 3.4.21.92]
CEW88_00865: chromosomal replication initiation protein DnaA [K02313]
CEW88_17680: replicative DNA helicase [K02314; EC 5.6.2.3]
CEW88_04425: diguanylate cyclase response regulator [K02488; EC 2.7.7.65]
CEW88_05050: UDP-N-acetylglucosamine--N-acetylmuramyl-(pentapeptide) pyrophosphoryl-undecaprenol N-acetylglucosamine transferase [K02563; EC 2.4.1.227]
CEW88_05045: cell division protein FtsW [K03588; EC 2.4.99.28]
ftsA (CEW88_05085): cell division protein FtsA [K03590]
rseP (CEW88_07290): regulator of sigma E protease [K11749; EC 3.4.24.-]
CEW88_14340: modification methylase [K13581; EC 2.1.1.72]
CEW88_14365: transcriptional regulator [K13584]
CEW88_08950: hypothetical protein [K13588]
